7,8-dihydroneopterin triphosphate biosynthesis in Enterovirga rhinocerotis

Class: Cofactor biosynthesis. Proteins placed by automatic annotation (unreviewed entries).

Sub-pathway: 7,8-dihydroneopterin triphosphate from GTP
Step 1 of 1: GTP cyclohydrolase I (EC 3.5.4.16). Genes: folE (EV668_1147, A0A4R7C654)
  GTP + H2O = 7,8-dihydroneopterin 3'-triphosphate + formate + H(+) [RHEA:17473]
